Organism: Sorghum bicolor
Source: PlantRegMap
Method: promoter scan with the factor's binding motif, no further support

Genes with the motif in their promoter (226):
Sobic.007G075500, Sobic.008G190700, Sobic.K005800, Sobic.002G277900, Sobic.009G055400, Sobic.003G377000, Sobic.004G120500, Sobic.002G391300, Sobic.010G113000, Sobic.001G169300, Sobic.005G191900, Sobic.008G085050, Sobic.008G151366, Sobic.007G175800, Sobic.002G009200, Sobic.006G013100, Sobic.009G002900, Sobic.004G246900, Sobic.009G128400, Sobic.001G357700, Sobic.003G151800, Sobic.010G214100, Sobic.005G043900, Sobic.003G412100, Sobic.010G019800,
Sobic.008G003300, Sobic.003G324800, Sobic.004G165600, Sobic.005G000100, Sobic.002G412001, Sobic.004G165000, Sobic.008G192400, Sobic.003G400900, Sobic.002G002100, Sobic.004G182300, Sobic.010G023132, Sobic.001G056200, Sobic.010G238900, Sobic.006G254200, Sobic.006G086700, Sobic.007G120000, Sobic.010G032400, Sobic.009G131100, Sobic.002G017400, Sobic.008G117100, Sobic.004G090100, Sobic.002G179900, Sobic.009G183600, Sobic.004G237600, Sobic.010G094200,
Sobic.001G512300, Sobic.007G195300, Sobic.007G072000, Sobic.001G353400, Sobic.001G119500, Sobic.010G002400, Sobic.006G027601, Sobic.008G131400, Sobic.010G175700, Sobic.004G359800, Sobic.001G261456, Sobic.001G394900, Sobic.009G111000, Sobic.004G164300, Sobic.003G313800, Sobic.007G159100, Sobic.002G187400, Sobic.005G207300, Sobic.010G233800, Sobic.004G010500, Sobic.001G242400, Sobic.006G093200, Sobic.007G086600, Sobic.007G227600, Sobic.003G211300,
Sobic.002G232700, Sobic.008G015000, Sobic.010G280100, Sobic.002G029100, Sobic.010G134700, Sobic.005G203750, Sobic.003G039600, Sobic.008G076700, Sobic.010G023000, Sobic.003G264500, Sobic.010G065001, Sobic.001G174700, Sobic.004G298500, Sobic.009G213800, Sobic.004G119800, Sobic.010G130500, Sobic.001G493900, Sobic.002G418400, Sobic.001G017300, Sobic.009G118100, Sobic.004G299500, Sobic.006G168500, Sobic.008G173500, Sobic.006G003600, Sobic.003G162700,
Sobic.002G004900, Sobic.005G027100, Sobic.004G005100, Sobic.007G044000, Sobic.002G334000, Sobic.006G100501, Sobic.007G125100, Sobic.001G368800, Sobic.010G045400, Sobic.003G417100, Sobic.010G130400, Sobic.009G233600, Sobic.003G163200, Sobic.007G165600, Sobic.003G006100, Sobic.008G135800, Sobic.005G059600, Sobic.001G190600, Sobic.006G012800, Sobic.002G347700, Sobic.007G112900, Sobic.002G224400, Sobic.004G120550, Sobic.002G284901, Sobic.003G305000,
Sobic.004G260800, Sobic.008G111400, Sobic.004G144200, Sobic.010G242000, Sobic.003G250700, Sobic.003G282200, Sobic.007G024200, Sobic.009G233700, Sobic.003G314000, Sobic.002G079300, Sobic.007G133900, Sobic.007G040150, Sobic.002G001500, Sobic.004G009200, Sobic.010G018300, Sobic.007G205100, Sobic.002G198600, Sobic.007G072133, Sobic.002G234400, Sobic.001G069500, Sobic.003G016000, Sobic.005G192100, Sobic.003G352900, Sobic.002G291700, Sobic.003G303000,
Sobic.010G173300, Sobic.003G321000, Sobic.010G133250, Sobic.002G320300, Sobic.010G267700, Sobic.001G090900, Sobic.004G047300, Sobic.008G074400, Sobic.008G009200, Sobic.001G166600, Sobic.008G116100, Sobic.007G075800, Sobic.002G373400, Sobic.004G205900, Sobic.002G328500, Sobic.009G178300, Sobic.004G087800, Sobic.006G269700, Sobic.010G038100, Sobic.001G386400, Sobic.007G079500, Sobic.003G033100, Sobic.004G120600, Sobic.008G018300, Sobic.005G172900,
Sobic.004G245300, Sobic.003G372200, Sobic.001G251650, Sobic.002G285001, Sobic.004G337066, Sobic.003G118100, Sobic.007G092900, Sobic.002G398100, Sobic.005G226200, Sobic.001G379200, Sobic.002G367700, Sobic.002G249800, Sobic.005G133350, Sobic.002G081700, Sobic.001G063900, Sobic.006G178100, Sobic.008G003600, Sobic.010G059100, Sobic.004G311300, Sobic.005G063500, Sobic.006G117600, Sobic.006G150600, Sobic.010G259700, Sobic.002G298700, Sobic.008G184201,
Sobic.005G208700, Sobic.008G134500, Sobic.008G083500, Sobic.006G003601, Sobic.001G343601, Sobic.002G011900, Sobic.008G105500, Sobic.003G037700, Sobic.002G087800, Sobic.010G254200, Sobic.007G002200, Sobic.004G235600, Sobic.003G221700, Sobic.010G120350, Sobic.001G310100, Sobic.002G121701, Sobic.003G429300, Sobic.002G258100, Sobic.005G220740, Sobic.006G062100, Sobic.002G182500, Sobic.006G021250, Sobic.007G176300, Sobic.003G290900, Sobic.006G054900,
Sobic.006G150500

Regulon: Sobic.004G271800 targets
